Nitrate reduction (assimilation) in Erythrobacter mangrovi

Class: Nitrogen metabolism. Proteins placed by automatic annotation (unreviewed entries).

Other members. Genes: HQR01_12885 (A0A7D4BWW5)
